# Fatty acid biosynthesis - Hydrogenimonas cancrithermarum
KEGG pathway hcj00061
Organism: Hydrogenimonas cancrithermarum (Prokaryotes > Bacteria > Campylobacterota > Hydrogenimonas)
Projected from a reference pathway through KEGG orthologs, so not all of it need apply to this organism.
Class: Metabolism > Lipid metabolism

Fatty acid biosynthesis, elongation (module M00083, complete in this genome):
(1) Acetyl-[acyl-carrier protein] + Malonyl-[acyl-carrier protein] => Acetoacetyl-[acp]. Acetyl-[acyl-carrier protein] + Malonyl-[acyl-carrier protein] <=> Acetoacetyl-[acp] + CO2 + Acyl-carrier protein (R04355, EC 2.3.1.179). Catalysed by 3-oxoacyl-[acyl-carrier-protein] synthase II: HCR_09990.
(2) Acetoacetyl-[acp] <=> (3R)-3-Hydroxybutanoyl-[acyl-carrier protein]. (3R)-3-Hydroxybutanoyl-[acyl-carrier protein] + NADP+ <=> Acetoacetyl-[acp] + NADPH + H+ (R04533, EC 1.1.1.100). Catalysed by 3-oxoacyl-[acyl-carrier protein] reductase: fabG (HCR_10010), HCR_18770.
(3) (3R)-3-Hydroxybutanoyl-[acyl-carrier protein] <=> But-2-enoyl-[acyl-carrier protein]. (3R)-3-Hydroxybutanoyl-[acyl-carrier protein] <=> But-2-enoyl-[acyl-carrier protein] + H2O (R04428, EC 4.2.1.59). Catalysed by 3-hydroxyacyl-[acyl-carrier-protein] dehydratase: fabZ (HCR_20660).
(4) But-2-enoyl-[acyl-carrier protein] <=> Butyryl-[acp]. Butyryl-[acp] + NAD+ <=> But-2-enoyl-[acyl-carrier protein] + NADH + H+ (R04429, EC 1.3.1.9). Catalysed by enoyl-[acyl-carrier protein] reductase I: fabI (HCR_10270). Alternatively: Butyryl-[acp] + NADP+ <=> But-2-enoyl-[acyl-carrier protein] + NADPH + H+ (R04430, EC 1.3.1.10). Catalysed by enoyl-[acyl-carrier protein] reductase I: fabI.
(5) Butyryl-[acp] + Malonyl-[acyl-carrier protein] => 3-Oxohexanoyl-[acp]. Butyryl-[acp] + Malonyl-[acyl-carrier protein] <=> 3-Oxohexanoyl-[acp] + CO2 + Acyl-carrier protein (R04952, EC 2.3.1.179). Catalysed by 3-oxoacyl-[acyl-carrier-protein] synthase II: HCR_09990.
(6) 3-Oxohexanoyl-[acp] <=> (3R)-3-Hydroxyhexanoyl-[acyl-carrier protein]. (3R)-3-Hydroxyhexanoyl-[acyl-carrier protein] + NADP+ <=> 3-Oxohexanoyl-[acp] + NADPH + H+ (R04953, EC 1.1.1.100). Catalysed by 3-oxoacyl-[acyl-carrier protein] reductase: fabG, HCR_18770.
(7) (3R)-3-Hydroxyhexanoyl-[acyl-carrier protein] <=> trans-Hex-2-enoyl-[acp]. (3R)-3-Hydroxyhexanoyl-[acyl-carrier protein] <=> trans-Hex-2-enoyl-[acp] + H2O (R04954, EC 4.2.1.59). Catalysed by 3-hydroxyacyl-[acyl-carrier-protein] dehydratase: fabZ.
(8) trans-Hex-2-enoyl-[acp] <=> Hexanoyl-[acp]. Hexanoyl-[acp] + NAD+ <=> trans-Hex-2-enoyl-[acp] + NADH + H+ (R04955, EC 1.3.1.9). Catalysed by enoyl-[acyl-carrier protein] reductase I: fabI. Alternatively: Hexanoyl-[acp] + NADP+ <=> trans-Hex-2-enoyl-[acp] + NADPH + H+ (R04956, EC 1.3.1.10). Catalysed by enoyl-[acyl-carrier protein] reductase I: fabI.
(9) Hexanoyl-[acp] + Malonyl-[acyl-carrier protein] => 3-Oxooctanoyl-[acp]. Hexanoyl-[acp] + Malonyl-[acyl-carrier protein] <=> 3-Oxooctanoyl-[acp] + CO2 + Acyl-carrier protein (R04957, EC 2.3.1.179). Catalysed by 3-oxoacyl-[acyl-carrier-protein] synthase II: HCR_09990.
(10) 3-Oxooctanoyl-[acp] <=> (3R)-3-Hydroxyoctanoyl-[acyl-carrier protein]. (3R)-3-Hydroxyoctanoyl-[acyl-carrier protein] + NADP+ <=> 3-Oxooctanoyl-[acp] + NADPH + H+ (R04536, EC 1.1.1.100). Catalysed by 3-oxoacyl-[acyl-carrier protein] reductase: fabG, HCR_18770.
(11) (3R)-3-Hydroxyoctanoyl-[acyl-carrier protein] <=> trans-Oct-2-enoyl-[acp]. (3R)-3-Hydroxyoctanoyl-[acyl-carrier protein] <=> trans-Oct-2-enoyl-[acp] + H2O (R04537, EC 4.2.1.59). Catalysed by 3-hydroxyacyl-[acyl-carrier-protein] dehydratase: fabZ.
(12) trans-Oct-2-enoyl-[acp] <=> Octanoyl-[acp]. Octanoyl-[acp] + NAD+ <=> trans-Oct-2-enoyl-[acp] + NADH + H+ (R04958, EC 1.3.1.9). Catalysed by enoyl-[acyl-carrier protein] reductase I: fabI. Alternatively: Octanoyl-[acp] + NADP+ <=> trans-Oct-2-enoyl-[acp] + NADPH + H+ (R04959, EC 1.3.1.10). Catalysed by enoyl-[acyl-carrier protein] reductase I: fabI.
(13) Octanoyl-[acp] + Malonyl-[acyl-carrier protein] => 3-Oxodecanoyl-[acp]. Octanoyl-[acp] + Malonyl-[acyl-carrier protein] <=> 3-Oxodecanoyl-[acp] + CO2 + Acyl-carrier protein (R04960, EC 2.3.1.179). Catalysed by 3-oxoacyl-[acyl-carrier-protein] synthase II: HCR_09990.
(14) 3-Oxodecanoyl-[acp] <=> (3R)-3-Hydroxydecanoyl-[acyl-carrier protein]. (3R)-3-Hydroxydecanoyl-[acyl-carrier protein] + NADP+ <=> 3-Oxodecanoyl-[acp] + NADPH (R04534, EC 1.1.1.100). Catalysed by 3-oxoacyl-[acyl-carrier protein] reductase: fabG, HCR_18770.
(15) (3R)-3-Hydroxydecanoyl-[acyl-carrier protein] <=> trans-Dec-2-enoyl-[acp]. (3R)-3-Hydroxydecanoyl-[acyl-carrier protein] <=> trans-Dec-2-enoyl-[acp] + H2O (R04535, EC 4.2.1.59). Catalysed by 3-hydroxyacyl-[acyl-carrier-protein] dehydratase: fabZ.
(16) trans-Dec-2-enoyl-[acp] <=> Decanoyl-[acp]. Decanoyl-[acp] + NAD+ <=> trans-Dec-2-enoyl-[acp] + NADH + H+ (R04961, EC 1.3.1.9). Catalysed by enoyl-[acyl-carrier protein] reductase I: fabI. Alternatively: Decanoyl-[acp] + NADP+ <=> trans-Dec-2-enoyl-[acp] + NADPH + H+ (R04962, EC 1.3.1.10). Catalysed by enoyl-[acyl-carrier protein] reductase I: fabI.
(17) Decanoyl-[acp] + Malonyl-[acyl-carrier protein] => 3-Oxododecanoyl-[acp]. Decanoyl-[acp] + Malonyl-[acyl-carrier protein] <=> 3-Oxododecanoyl-[acp] + CO2 + Acyl-carrier protein (R04963, EC 2.3.1.179). Catalysed by 3-oxoacyl-[acyl-carrier-protein] synthase II: HCR_09990.
(18) 3-Oxododecanoyl-[acp] <=> (3R)-3-Hydroxydodecanoyl-[acyl-carrier protein]. (3R)-3-Hydroxydodecanoyl-[acyl-carrier protein] + NADP+ <=> 3-Oxododecanoyl-[acp] + NADPH + H+ (R04964, EC 1.1.1.100). Catalysed by 3-oxoacyl-[acyl-carrier protein] reductase: fabG, HCR_18770.
(19) (3R)-3-Hydroxydodecanoyl-[acyl-carrier protein] <=> trans-Dodec-2-enoyl-[acp]. (3R)-3-Hydroxydodecanoyl-[acyl-carrier protein] <=> trans-Dodec-2-enoyl-[acp] + H2O (R04965, EC 4.2.1.59). Catalysed by 3-hydroxyacyl-[acyl-carrier-protein] dehydratase: fabZ.
(20) trans-Dodec-2-enoyl-[acp] <=> Dodecanoyl-[acyl-carrier protein]. Dodecanoyl-[acyl-carrier protein] + NAD+ <=> trans-Dodec-2-enoyl-[acp] + NADH + H+ (R04724, EC 1.3.1.9). Catalysed by enoyl-[acyl-carrier protein] reductase I: fabI. Alternatively: Dodecanoyl-[acyl-carrier protein] + NADP+ <=> trans-Dodec-2-enoyl-[acp] + NADPH + H+ (R04725, EC 1.3.1.10). Catalysed by enoyl-[acyl-carrier protein] reductase I: fabI.
(21) Dodecanoyl-[acyl-carrier protein] + Malonyl-[acyl-carrier protein] => 3-Oxotetradecanoyl-[acp]. Dodecanoyl-[acyl-carrier protein] + Malonyl-[acyl-carrier protein] <=> 3-Oxotetradecanoyl-[acp] + CO2 + Acyl-carrier protein (R04726, EC 2.3.1.179). Catalysed by 3-oxoacyl-[acyl-carrier-protein] synthase II: HCR_09990.
(22) 3-Oxotetradecanoyl-[acp] <=> (3R)-3-Hydroxytetradecanoyl-[acyl-carrier protein]. (3R)-3-Hydroxytetradecanoyl-[acyl-carrier protein] + NADP+ <=> 3-Oxotetradecanoyl-[acp] + NADPH + H+ (R04566, EC 1.1.1.100). Catalysed by 3-oxoacyl-[acyl-carrier protein] reductase: fabG, HCR_18770.
(23) (3R)-3-Hydroxytetradecanoyl-[acyl-carrier protein] <=> trans-Tetradec-2-enoyl-[acp]. (3R)-3-Hydroxytetradecanoyl-[acyl-carrier protein] <=> trans-Tetradec-2-enoyl-[acp] + H2O (R04568, EC 4.2.1.59). Catalysed by 3-hydroxyacyl-[acyl-carrier-protein] dehydratase: fabZ.
(24) trans-Tetradec-2-enoyl-[acp] <=> Tetradecanoyl-[acp]. Tetradecanoyl-[acp] + NAD+ <=> trans-Tetradec-2-enoyl-[acp] + NADH + H+ (R04966, EC 1.3.1.9). Catalysed by enoyl-[acyl-carrier protein] reductase I: fabI. Alternatively: Tetradecanoyl-[acp] + NADP+ <=> trans-Tetradec-2-enoyl-[acp] + NADPH + H+ (R04967, EC 1.3.1.10). Catalysed by enoyl-[acyl-carrier protein] reductase I: fabI.
(25) Tetradecanoyl-[acp] + Malonyl-[acyl-carrier protein] => 3-Oxohexadecanoyl-[acp]. Tetradecanoyl-[acp] + Malonyl-[acyl-carrier protein] <=> 3-Oxohexadecanoyl-[acp] + CO2 + Acyl-carrier protein (R04968, EC 2.3.1.179). Catalysed by 3-oxoacyl-[acyl-carrier-protein] synthase II: HCR_09990.
(26) 3-Oxohexadecanoyl-[acp] <=> (3R)-3-Hydroxypalmitoyl-[acyl-carrier protein]. (3R)-3-Hydroxypalmitoyl-[acyl-carrier protein] + NADP+ <=> 3-Oxohexadecanoyl-[acp] + NADPH + H+ (R04543, EC 1.1.1.100). Catalysed by 3-oxoacyl-[acyl-carrier protein] reductase: fabG, HCR_18770.
(27) (3R)-3-Hydroxypalmitoyl-[acyl-carrier protein] <=> trans-Hexadec-2-enoyl-[acp]. (3R)-3-Hydroxypalmitoyl-[acyl-carrier protein] <=> trans-Hexadec-2-enoyl-[acp] + H2O (R04544, EC 4.2.1.59). Catalysed by 3-hydroxyacyl-[acyl-carrier-protein] dehydratase: fabZ.
(28) trans-Hexadec-2-enoyl-[acp] <=> Hexadecanoyl-[acp]. Hexadecanoyl-[acp] + NAD+ <=> trans-Hexadec-2-enoyl-[acp] + NADH + H+ (R04969, EC 1.3.1.9). Catalysed by enoyl-[acyl-carrier protein] reductase I: fabI. Alternatively: Hexadecanoyl-[acp] + NADP+ <=> trans-Hexadec-2-enoyl-[acp] + NADPH + H+ (R04970, EC 1.3.1.10). Catalysed by enoyl-[acyl-carrier protein] reductase I: fabI.

Fatty acid biosynthesis, initiation (module M00082, complete in this genome):
(1) Acetyl-CoA <=> Malonyl-CoA. ATP + Acetyl-CoA + HCO3- <=> ADP + Orthophosphate + Malonyl-CoA (R00742, EC 6.4.1.2). Catalysed by acetyl-CoA carboxylase, biotin carboxylase subunit: accC_1 (HCR_11510), accC_2 (HCR_12680); acetyl-CoA carboxylase carboxyl transferase subunit alpha: accA (HCR_09980); acetyl-CoA carboxylase carboxyl transferase subunit beta: accD (HCR_06340); acetyl-CoA carboxylase biotin carboxyl carrier protein: HCR_11520, HCR_12690.
(2) Malonyl-CoA => Malonyl-[acyl-carrier protein]. Malonyl-CoA + Acyl-carrier protein <=> CoA + Malonyl-[acyl-carrier protein] (R01626, EC 2.3.1.39). Catalysed by [acyl-carrier-protein] S-malonyltransferase: fabD (HCR_06420).
(3) From the substrate of step 1: Acetyl-CoA => Acetyl-[acyl-carrier protein]. Reaction R01624. No gene is listed for this step.
(4) Acetyl-[acyl-carrier protein] + Malonyl-[acyl-carrier protein] => Acetoacetyl-[acp]. Reaction R04355 (HCR_09990), as in step 1 of module M00083.
Alternative to steps 3-4: Acetyl-CoA + Malonyl-[acyl-carrier protein] => Acetoacetyl-[acp]. Acetyl-CoA + Malonyl-[acyl-carrier protein] <=> Acetoacetyl-[acp] + CoA + CO2 (R10707, EC 2.3.1.180). Catalysed by 3-oxoacyl-[acyl-carrier-protein] synthase III: fabH (HCR_08820).

Further reactions:
Hexadecanoic acid => Palmitoyl-CoA. ATP + Hexadecanoic acid + CoA <=> AMP + Palmitoyl-CoA + Diphosphate (R01280, EC 6.2.1.3). Catalysed by long-chain-fatty-acid---CoA ligase: HCR_15910.
Acyl-[acyl-carrier protein] + Malonyl-[acyl-carrier protein] => 3-Oxoacyl-[acyl-carrier protein]. Acyl-[acyl-carrier protein] + Malonyl-[acyl-carrier protein] <=> 3-Oxoacyl-[acyl-carrier protein] + CO2 + Acyl-carrier protein (R02768, EC 2.3.1.179). Catalysed by 3-oxoacyl-[acyl-carrier-protein] synthase II: HCR_09990.
3-Oxoacyl-[acyl-carrier protein] <=> (3R)-3-Hydroxyacyl-[acyl-carrier protein]. (3R)-3-Hydroxyacyl-[acyl-carrier protein] + NADP+ <=> 3-Oxoacyl-[acyl-carrier protein] + NADPH + H+ (R02767, EC 1.1.1.100). Catalysed by 3-oxoacyl-[acyl-carrier protein] reductase: fabG, HCR_18770.
(3R)-3-Hydroxyacyl-[acyl-carrier protein] <=> trans-2,3-Dehydroacyl-[acyl-carrier protein]. (3R)-3-Hydroxyacyl-[acyl-carrier protein] <=> trans-2,3-Dehydroacyl-[acyl-carrier protein] + H2O (R10208, EC 4.2.1.59). Catalysed by 3-hydroxyacyl-[acyl-carrier-protein] dehydratase: fabZ.
trans-2,3-Dehydroacyl-[acyl-carrier protein] <=> Acyl-[acyl-carrier protein]. Acyl-[acyl-carrier protein] + NAD+ <=> trans-2,3-Dehydroacyl-[acyl-carrier protein] + NADH + H+ (R01403, EC 1.3.1.9). Catalysed by enoyl-[acyl-carrier protein] reductase I: fabI.
trans-2,3-Dehydroacyl-[acyl-carrier protein] <=> Acyl-[acyl-carrier protein]. Acyl-[acyl-carrier protein] + NADP+ <=> trans-2,3-Dehydroacyl-[acyl-carrier protein] + NADPH + H+ (R01404, EC 1.3.1.10). Catalysed by enoyl-[acyl-carrier protein] reductase I: fabI.
Hexadecanoyl-[acp] + Malonyl-[acyl-carrier protein] => 3-Oxostearoyl-[acp]. Hexadecanoyl-[acp] + Malonyl-[acyl-carrier protein] <=> 3-Oxostearoyl-[acp] + Acyl-carrier protein + CO2 (R07762, EC 2.3.1.179). Catalysed by 3-oxoacyl-[acyl-carrier-protein] synthase II: HCR_09990.
3-Oxostearoyl-[acp] <=> (3R)-3-Hydroxyoctadecanoyl-[acyl-carrier protein]. 3-Oxostearoyl-[acp] + NADPH + H+ <=> (3R)-3-Hydroxyoctadecanoyl-[acyl-carrier protein] + NADP+ (R07763, EC 1.1.1.100). Catalysed by 3-oxoacyl-[acyl-carrier protein] reductase: fabG, HCR_18770.
(3R)-3-Hydroxyoctadecanoyl-[acyl-carrier protein] <=> (2E)-Octadecenoyl-[acp]. (3R)-3-Hydroxyoctadecanoyl-[acyl-carrier protein] <=> (2E)-Octadecenoyl-[acp] + H2O (R07764, EC 2.3.1.-, 4.2.1.-). Catalysed by 3-hydroxyacyl-[acyl-carrier-protein] dehydratase: fabZ.
(2E)-Octadecenoyl-[acp] <=> Octadecanoyl-[acyl-carrier protein]. (2E)-Octadecenoyl-[acp] + NADH + H+ <=> Octadecanoyl-[acyl-carrier protein] + NAD+ (R07765, EC 1.3.1.9). Catalysed by enoyl-[acyl-carrier protein] reductase I: fabI.
Long-chain fatty acid => Long-chain acyl-CoA. ATP + Long-chain fatty acid + CoA <=> AMP + Diphosphate + Long-chain acyl-CoA (R00390, EC 6.2.1.3). Catalysed by long-chain-fatty-acid---CoA ligase: HCR_15910.

Other genes on the map:
HCR_00650: hypothetical protein [K02078]
acpP (HCR_10000): acyl carrier protein [K02078]

Modules complete in this genome:
beta-Oxidation, acyl-CoA synthesis (M00086)
Fatty acid biosynthesis, initiation (M00082)
Fatty acid biosynthesis, elongation (M00083)
